Solute transport > carrier-mediated transport > TOC superfamily > sugar efflux transporter (SWEET)
Digitaria exilis, MapMan bin assignment (PLAZA 5.0)

Identifier: 24.2.6.1
Parent bin: Solute transport > carrier-mediated transport > TOC superfamily

Genes assigned to this bin (53):
Dexi1A01G0012910, Dexi1A01G0012920, Dexi1A01G0012930, Dexi1A01G0015090, Dexi1B01G0012210, Dexi1B01G0012220, Dexi1B01G0012230, Dexi1B01G0014100, Dexi2A01G0022710, Dexi2B01G0021260, Dexi3A01G0007350, Dexi3A01G0007360, Dexi3A01G0007410, Dexi3A01G0014970, Dexi3A01G0023410, Dexi3A01G0023430, Dexi3A01G0029650, Dexi3A01G0029660, Dexi3B01G0007280, Dexi3B01G0007290, Dexi3B01G0007340, Dexi3B01G0015130, Dexi3B01G0024090, Dexi3B01G0024110, Dexi3B01G0030860,
Dexi3B01G0030870, Dexi5A01G0001580, Dexi5A01G0016950, Dexi5A01G0019520, Dexi5A01G0024370, Dexi5A01G0034390, Dexi5A01G0039680, Dexi5B01G0001620, Dexi5B01G0014730, Dexi5B01G0017290, Dexi5B01G0017300, Dexi5B01G0017320, Dexi5B01G0019760, Dexi5B01G0024590, Dexi5B01G0034470, Dexi5B01G0039330, Dexi6A01G0019560, Dexi6B01G0018580, Dexi8A01G0010650, Dexi8A01G0010660, Dexi8B01G0009500, Dexi8B01G0009510, Dexi9A01G0035920, Dexi9A01G0036260, Dexi9B01G0034580,
Dexi9B01G0034990, DexiUA01G0023830, DexiUA01G0023840
